Benzoate degradation - Megasphaera hexanoica
KEGG pathway mhw00362
Organism: Megasphaera hexanoica (Prokaryotes > Bacteria > other Bacillota > Megasphaera)
Projected from a reference pathway through KEGG orthologs, so not all of it need apply to this organism.
Class: Metabolism > Xenobiotics biodegradation and metabolism

## Reactions
- 2-Hydroxycyclohexane-1-carbonyl-CoA => 2-Oxocyclohexane-1-carbonyl-CoA. 2-Hydroxycyclohexane-1-carbonyl-CoA + NAD+ <=> 2-Oxocyclohexane-1-carbonyl-CoA + NADH + H+ (R05582, EC 1.1.1.-). Catalysed by 2-hydroxycyclohexanecarboxyl-CoA dehydrogenase: ACT01_02955.
- 2-Hydroxy-2,4-pentadienoate => 4-Hydroxy-2-oxopentanoate. 2-Hydroxy-2,4-pentadienoate + H2O <=> 4-Hydroxy-2-oxopentanoate (R02601, EC 4.2.1.80). Catalysed by 2-keto-4-pentenoate hydratase: ACT01_12130.
- 4-Hydroxy-2-oxopentanoate => Acetaldehyde + Pyruvate. Acetaldehyde + Pyruvate <=> 4-Hydroxy-2-oxopentanoate (R00750, EC 4.1.3.39). Catalysed by 4-hydroxy 2-oxovalerate aldolase: ACT01_12635.
- 2-Carboxy-2,5-dihydro-5-oxofuran-2-acetate <=> 2-Oxo-2,3-dihydrofuran-5-acetate. 2-Carboxy-2,5-dihydro-5-oxofuran-2-acetate <=> 2-Oxo-2,3-dihydrofuran-5-acetate + CO2 (R03470, EC 4.1.1.44). Catalysed by 4-carboxymuconolactone decarboxylase: ACT01_09580.
- Parapyruvate => Pyruvate. Parapyruvate <=> 2 Pyruvate (R00008, EC 4.1.3.17). Catalysed by 4-hydroxy-4-methyl-2-oxoglutarate aldolase: ACT01_01735, ACT01_02060.
- (S)-3-Hydroxybutanoyl-CoA => Acetoacetyl-CoA. (S)-3-Hydroxybutanoyl-CoA + NADP+ <=> Acetoacetyl-CoA + NADPH + H+ (R01976, EC 1.1.1.157). Catalysed by 3-hydroxybutyryl-CoA dehydrogenase: ACT01_10835, ACT01_12410.
- Acetoacetyl-CoA => Acetyl-CoA. 2 Acetyl-CoA <=> CoA + Acetoacetyl-CoA (R00238, EC 2.3.1.9). Catalysed by acetyl-CoA C-acetyltransferase: ACT01_07765.
- Glutaconyl-1-CoA => Crotonoyl-CoA. Glutaconyl-1-CoA <=> Crotonoyl-CoA + CO2 (R03028, EC 1.3.8.6, 7.2.4.5). Catalysed by glutaconyl-CoA/methylmalonyl-CoA decarboxylase subunit gamma: ACT01_09320.
- 4-Carboxy-4-hydroxy-2-oxoadipate <=> Oxaloacetate + Pyruvate (R00350, EC 4.1.3.17). Catalysed by 4-hydroxy-4-methyl-2-oxoglutarate aldolase: ACT01_01735, ACT01_02060.
